A KEGG organism pathway
Organism: Sporomusa malonica (Prokaryotes > Bacteria > other Bacillota > Sporomusa)
The steps and any description are KEGG's general ones. This genome's genes are matched to them by orthology.
Only part of this genome's gene assignments is listed here.

[Reactions]
* D-Fructose 6-phosphate => D-Fructose 1,6-bisphosphate. ATP + D-Fructose 6-phosphate <=> ADP + D-Fructose 1,6-bisphosphate (R00756, EC 2.7.1.11). Catalysed by ATP-dependent phosphofructokinase / diphosphate-dependent phosphofructokinase: pfp_1 (SMWOGL2_15190).
* D-Fructose 6-phosphate <=> D-Fructose 1,6-bisphosphate. Diphosphate + D-Fructose 6-phosphate <=> Orthophosphate + D-Fructose 1,6-bisphosphate (R00764, EC 2.7.1.90). Catalysed by ATP-dependent phosphofructokinase / diphosphate-dependent phosphofructokinase: pfp_1.

This pathway is Fructose and mannose metabolism - Sporomusa malonica.
KEGG pathway smaw00051
Class: Metabolism > Carbohydrate metabolism
